Organism: Sediminibacillus halophilus. Proteins placed by automatic annotation (unreviewed entries).

Sub-pathway: IMP from hypoxanthine
Step 1 of 1: hypoxanthine phosphoribosyltransferase (EC 2.4.2.8). Genes: SAMN05216244_0010 (A0A1G9YMH6)
  GMP + diphosphate = guanine + 5-phospho-alpha-D-ribose 1-diphosphate [RHEA:25424]
  IMP + diphosphate = hypoxanthine + 5-phospho-alpha-D-ribose 1-diphosphate [RHEA:17973]

Pathway: IMP biosynthesis via salvage pathway (purine metabolism) in Sediminibacillus halophilus.
